Thiamine diphosphate biosynthesis in Roseovarius albus

Class: Cofactor biosynthesis. Proteins placed by automatic annotation (unreviewed entries).

Member: phosphomethylpyrimidine synthase (EC 4.1.99.17). Genes: thiC (ROA7450_01534, A0A1X6YXL0)
  5-amino-1-(5-phospho-beta-D-ribosyl)imidazole + S-adenosyl-L-methionine = 4-amino-2-methyl-5-(phosphooxymethyl)pyrimidine + CO + 5'-deoxyadenosine + formate + L-methionine + 3 H(+) [RHEA:24840]
Member: thiazole synthase (EC 2.8.1.10). Genes: thiG (ROA7450_01531, A0A1X6YXI9)
  [ThiS sulfur-carrier protein]-C-terminal-Gly-aminoethanethioate + 2-iminoacetate + 1-deoxy-D-xylulose 5-phosphate = [ThiS sulfur-carrier protein]-C-terminal Gly-Gly + 2-[(2R,5Z)-2-carboxy-4-methylthiazol-5(2H)-ylidene]ethyl phosphate + 2 H2O + H(+) [RHEA:26297]
Other members. Genes: thiD (ROA7450_01528, A0A1X6YY42)
